Organism: Methylophaga thiooxydans DMS010. Proteins placed by automatic annotation (unreviewed entries).

Sub-pathway: protoheme from protoporphyrin-IX
Step 1 of 1: protoporphyrin ferrochelatase (EC 4.98.1.1); coproporphyrin ferrochelatase (EC 4.99.1.9). Genes: hemH (MDMS009_1809, C0N6C9)
  heme b + 2 H(+) = protoporphyrin IX + Fe(2+) [RHEA:22584]
  Fe-coproporphyrin III + 2 H(+) = coproporphyrin III + Fe(2+) [RHEA:49572]

Not placed at a step:
Other members. Genes: MDMS009_579 (C0N2Y3)

Pathway: protoheme biosynthesis (porphyrin-containing compound metabolism) in Methylophaga thiooxydans DMS010.
